Organism: Desulfofustis limnaeus PPLL, genome GCF_023169885.1 (Thermodesulfobacteriota); 4 of 11 orthologous groups of one pathway present.

- Gdh, Glucose 1-dehydrogenase (COG1063; EC 1.1.1.47): DPPLL_RS11385 (WP_284151314.1, 329 aa)
- CutA, Glyceraldehyde dehydrogenase large chain (COG1529; EC 1.2.99.8): DPPLL_RS03175 (WP_284153359.1, 904 aa), DPPLL_RS12870 (WP_284151593.1, 772 aa), DPPLL_RS18175 (WP_284152592.1, 67 aa)
- CutC, Glyceraldehyde dehydrogenase small chain (COG2080; EC 1.2.99.8): DPPLL_RS03175 (WP_284153359.1, 904 aa)
- GckA, Glycerate 2-kinase (COG2379; EC 2.7.1.165): DPPLL_RS16915 (WP_284152361.1, 460 aa)
Not found in this genome: Gld (COG2303), Gnl (COG3386), GntK (COG3265), GntF (COG1070), Gad (COG4948), CutB (COG1319), GarK (COG1929)

Pathway or system: Non-phosphorylated Entner-Doudoroff pathway.
